Organism: Zea mays
Source: MapMan bin assignment (MapMan store resource 537)

Genes assigned to this bin (5):
- LOC100216916 (methionine aminopeptidase)
- LOC100272473 (uncharacterized LOC100272473)
- LOC100274215 (uncharacterized LOC100274215)
- LOC100283250 (methionine aminopeptidase 1A)
- Zm00001d032499

MapMan bin: Protein homeostasis > proteolysis > metallopeptidase activities > aminopeptidase activities > M24-class aminopeptidase activities > methionyl aminopeptidase (MAP1)
Identifier: 19.4.5.6.5.2
Parent bin: Protein homeostasis > proteolysis > metallopeptidase activities > aminopeptidase activities > M24-class aminopeptidase activities
